Glycine cleavage in Pseudothauera hydrothermalis GD-2

Genome GCF_003345255.1 (Betaproteobacteria); 5 of 5 orthologous groups present.

- GcvP1, Glycine cleavage system protein P (pyridoxal-binding), N-terminal domain (COG0403; EC 1.4.4.2): DIE29_RS06615 (WP_114649506.1, 964 aa)
  N(6)-[(R)-lipoyl]-L-lysyl-[glycine-cleavage complex H protein] + glycine + H(+) = N(6)-[(R)-S(8)-aminomethyldihydrolipoyl]-L-lysyl-[glycine-cleavage complex H protein] + CO2
- GcvP2, Glycine cleavage system protein P (pyridoxal-binding), C-terminal domain (COG1003; EC 1.4.4.2): DIE29_RS06615 (WP_114649506.1, 964 aa)
  N(6)-[(R)-lipoyl]-L-lysyl-[glycine-cleavage complex H protein] + glycine + H(+) = N(6)-[(R)-S(8)-aminomethyldihydrolipoyl]-L-lysyl-[glycine-cleavage complex H protein] + CO2
- GcvT, Glycine cleavage system protein T (aminomethyltransferase) (COG0404; EC 2.1.2.10): DIE29_RS06625 (WP_114649508.1, 367 aa)
  N(6)-[(R)-S(8)-aminomethyldihydrolipoyl]-L-lysyl-[protein] + (6S)-5,6,7,8-tetrahydrofolate = N(6)-[(R)-dihydrolipoyl]-L-lysyl-[protein] + (6R)-5,10-methylene-5,6,7,8-tetrahydrofolate + NH4(+)
- GcvH, Glycine cleavage system protein H (lipoate-binding) (COG0509): DIE29_RS06620 (WP_114649507.1, 126 aa)
- Lpd, Dihydrolipoyl dehydrogenase (COG1249; EC 1.8.1.4): DIE29_RS07210 (WP_114649569.1, 474 aa), DIE29_RS11590 (WP_114649972.1, 596 aa)
  N(6)-[(R)-dihydrolipoyl]-L-lysyl-[protein] + NAD(+) = N(6)-[(R)-lipoyl]-L-lysyl-[protein] + NADH + H(+)
